L-kynurenine degradation in Malurus elegans

Class: Amino-acid degradation. Proteins placed by automatic annotation (unreviewed entries).

Sub-pathway: kynurenate from L-kynurenine
Step 1 of 2: kynurenine--oxoglutarate transaminase (EC 2.6.1.7); cysteine-S-conjugate beta-lyase (EC 4.4.1.13); kynurenine--glyoxylate transaminase (EC 2.6.1.63). Genes: Kyat3 (MALELE_R04516, A0A7K6GAJ6)
  L-kynurenine + 2-oxoglutarate = kynurenate + L-glutamate + H2O [RHEA:65560]
  an S-substituted L-cysteine + H2O = a thiol + pyruvate + NH4(+) [RHEA:18121]
  L-kynurenine + glyoxylate = kynurenate + glycine + H2O [RHEA:65896]
  3-hydroxy-L-kynurenine + glyoxylate = xanthurenate + glycine + H2O [RHEA:65900]
